One subsystem of EMBL GEMs Paenibacillus donghaensis KCTC 13049, a genome-scale metabolic model of Paenibacillus donghaensis KCTC 13049: 4 reactions and 10 genes.
The model file names no subsystems; reactions are grouped by the subsystem or pathway that their identifiers have in BiGG, VMH, KEGG or MetaCyc, so a group may be only a fragment of its pathway.

1. FMN reductase  NADPH dependent
   FMN + H+ + NADPH => NADP+ + Flavin mononucleotide reduced  (cytosol)
   Genes: WP_087919278.1

2. Menaquinol oxidase  71 protons
   2 H+ [cytosol] + 0.5 O2 [cytosol] + Menaquinol 7 [cytosol] => H2O [cytosol] + 2 H+ [extracellular space] + Menaquinone 7 [cytosol]
   Genes: WP_087918924.1 and WP_087918925.1

3. NADH dehydrogenase  Menaquinone 7  no proton
   H+ + NADH + Menaquinone 7 => NAD+ + Menaquinol 7  (cytosol)
   Genes: WP_087917950.1 or WP_087917960.1 or WP_087919416.1

4. Menauinol oxidase  72 protons
   4 H+ [cytosol] + 0.5 O2 [cytosol] + Menaquinol 7 [cytosol] => H2O [cytosol] + 4 H+ [extracellular space] + Menaquinone 7 [cytosol]
   Genes: WP_087919932.1 and WP_087919933.1 and WP_087919934.1 and WP_087920581.1

Genes: WP_087918924.1, WP_087918925.1, WP_087919932.1, WP_087919933.1, WP_087919934.1, WP_087920581.1, WP_087919278.1, WP_087917950.1, WP_087917960.1, WP_087919416.1

Subsystem: Membrane bioenergetics